L-isoleucine biosynthesis in Saccharothrix australiensis

Class: Amino-acid biosynthesis. Proteins placed by automatic annotation (unreviewed entries).

Sub-pathway: 2-oxobutanoate from pyruvate
Step 1 of 3: (R)-citramalate synthase (EC 2.3.3.21). Genes: C8E97_5847 (A0A495W5Z0)
  pyruvate + acetyl-CoA + H2O = (3R)-citramalate + CoA + H(+) [RHEA:19045]

Sub-pathway: L-isoleucine from 2-oxobutanoate
Step 1 of 4: acetolactate synthase (EC 2.2.1.6). Genes: C8E97_5858 (A0A495W652), C8E97_5859 (A0A495W8Z3)
  2 pyruvate + H(+) = (2S)-2-acetolactate + CO2 [RHEA:25249]
Step 2 of 4: ketol-acid reductoisomerase (NADP(+)) (EC 1.1.1.86); ketol-acid reductoisomerase [NAD(P)(+)] (EC 1.1.1.383). Genes: ilvC (C8E97_5857, A0A495W602)
  (2R)-2,3-dihydroxy-3-methylbutanoate + NADP(+) = (2S)-2-acetolactate + NADPH + H(+) [RHEA:22068]
  (2R,3R)-2,3-dihydroxy-3-methylpentanoate + NADP(+) = (S)-2-ethyl-2-hydroxy-3-oxobutanoate + NADPH + H(+) [RHEA:13493]
Step 3 of 4: dihydroxy-acid dehydratase (EC 4.2.1.9). Genes: ilvD (C8E97_5862, A0A495W619)
  (2R,3R)-2,3-dihydroxy-3-methylpentanoate = (S)-3-methyl-2-oxopentanoate + H2O [RHEA:27694]
  (2R)-2,3-dihydroxy-3-methylbutanoate = 3-methyl-2-oxobutanoate + H2O [RHEA:24809]
Step 4 of 4: branched-chain-amino-acid transaminase (EC 2.6.1.42). Genes: C8E97_1823 (A0A495VVQ2)
  L-leucine + 2-oxoglutarate = 4-methyl-2-oxopentanoate + L-glutamate [RHEA:18321]
  L-isoleucine + 2-oxoglutarate = (S)-3-methyl-2-oxopentanoate + L-glutamate [RHEA:24801]
  L-valine + 2-oxoglutarate = 3-methyl-2-oxobutanoate + L-glutamate [RHEA:24813]
